Organism: Rattus norvegicus (translated from human by orthology)
Evidence: text mining, prediction, high-throughput screens or automatic expansion of pathway diagrams; not curated as such by hand

Text-mined or predicted regulation:
1. Transcription factors without a cited paper, each regulates transcription of [this gene product]: A0A8I5ZMQ8, E2f4, Ets1, Foxp1, Tfap2c [PAZAR, DoRothEA confidence D]

Target: Rfxap
Identifier: A0A8I6AJ64